Organism: Triticum aestivum
Source: MapMan bin assignment (PLAZA 5.0)

Deoxyhypusine synthase (9):
- LOC100415871 (deoxyhypusine synthase)
- LOC123122769 (deoxyhypusine synthase-like)
- LOC123104959 (deoxyhypusine synthase)
- LOC123122768 (deoxyhypusine synthase)
- LOC123104957 (deoxyhypusine synthase-like)
- LOC123068379 (deoxyhypusine synthase)
- LOC123116944 (deoxyhypusine synthase)
- LOC123076923 (deoxyhypusine synthase)
- LOC123059922 (deoxyhypusine synthase)

Deoxyhypusine hydroxylase (4):
LOC123139911 LOC123146218 LOC123146043 LOC123129046

MapMan bin: Protein biosynthesis > translation elongation > eEF5 poly-P/G elongation factor activity > regulatory eEF5 hypusination
Identifier: 17.5.3.2
Parent bin: Protein biosynthesis > translation elongation > eEF5 poly-P/G elongation factor activity
Child terms with annotated genes: Protein biosynthesis > translation elongation > eEF5 poly-P/G elongation factor activity > regulatory eEF5 hypusination > deoxyhypusine synthase (9); Protein biosynthesis > translation elongation > eEF5 poly-P/G elongation factor activity > regulatory eEF5 hypusination > deoxyhypusine hydroxylase (4)
